Pathway: D-Amino acid metabolism - Bacteroides hominis Tbg-22
KEGG pathway bhom00470
Organism: Bacteroides hominis Tbg-22
Genes are placed on KEGG's reference pathway by orthology. The organism may not use every step.
Only part of this genome's gene assignments is listed here.
Class: Metabolism > Metabolism of other amino acids

## Reactions
* D-Glutamine => D-Glutamate. D-Glutamine + H2O <=> D-Glutamate + Ammonia (R01579, EC 3.5.1.2). Catalysed by glutaminase: glsA (OXB14_005395).
* L-Glutamate <=> D-Glutamate (R00260, EC 5.1.1.3). Catalysed by glutamate racemase: murI (OXB14_005645).
* LL-2,6-Diaminoheptanedioate <=> meso-2,6-Diaminoheptanedioate (R02735, EC 5.1.1.7). Catalysed by diaminopimelate epimerase: dapF (OXB14_015125).
